Glucosinolate biosynthesis in Arachnia rubra
Subsystem of 1547448.3 (emmamglass/ProbioticsAndWomensHealth), a genome-scale metabolic model of Arachnia rubra. It holds 6 reactions and 1 gene.
The model file names no subsystems; reactions are grouped by the subsystem or pathway that their identifiers have in BiGG, VMH, KEGG or MetaCyc, so a group may be only a fragment of its pathway.
The model names genes by KEGG entries, such as ppc:HMPREF9154_1354. These are probably homologs, not this organism's own genes.

- 2-(2'-Methylthio)ethylmalate ⇌ 3-(2'-Methylthio)ethylmalate in the cytosol. 2-(2'-methylthio)ethylmalate hydroxymutase (EC 5.4.4.-), encoded by ppc:HMPREF9154_1354.
- 2-(7'-Methylthio)heptylmalate ⇌ 3-(7'-Methylthio)heptylmalate in the cytosol. 2-(3'-methylthio)heptylmalate hydroxymutase (EC 5.4.4.-), encoded by ppc:HMPREF9154_1354.
- 2-(4'-Methylthio)butylmalate ⇌ 3-(4'-Methylthio)butylmalate in the cytosol. 2-(3'-methylthio)butylmalate hydroxymutase (EC 5.4.4.-), encoded by ppc:HMPREF9154_1354.
- 2-(5'-Methylthio)pentylmalate ⇌ 3-(5'-Methylthio)pentylmalate in the cytosol. 2-(3'-methylthio)pentylmalate hydroxymutase (EC 5.4.4.-), encoded by ppc:HMPREF9154_1354.
- 2-(6'-Methylthio)hexylmalate ⇌ 3-(6'-Methylthio)hexylmalate in the cytosol. 2-(3'-methylthio)hexylmalate hydroxymutase (EC 5.4.4.-), encoded by ppc:HMPREF9154_1354.
- 2-(3'-Methylthio)propylmalate ⇌ 3-(3'-Methylthio)propylmalate in the cytosol. 2-(3'-methylthio)propylmalate hydroxymutase (EC 5.4.4.-), encoded by ppc:HMPREF9154_1354.